Organism: Salinibacterium xinjiangense. Proteins placed by automatic annotation (unreviewed entries).

Sub-pathway: L-seryl-tRNA(Sec) from L-serine and tRNA(Sec)
Step 1 of 1: serine--tRNA ligase (EC 6.1.1.11). Genes: serS (SAMN06296378_2638, A0A2C9A1M5)
  tRNA(Ser) + L-serine + ATP = L-seryl-tRNA(Ser) + AMP + diphosphate + H(+) [RHEA:12292]
  tRNA(Sec) + L-serine + ATP = L-seryl-tRNA(Sec) + AMP + diphosphate + H(+) [RHEA:42580]

Pathway: selenocysteinyl-tRNA(Sec) biosynthesis (aminoacyl-trna biosynthesis) in Salinibacterium xinjiangense.
